Heme O biosynthesis in Sulfitobacter alexandrii

Class: Porphyrin-containing compound metabolism. Proteins placed by automatic annotation (unreviewed entries).

Sub-pathway: heme O from protoheme
Step 1 of 1: heme o synthase (EC 2.5.1.141). Genes: ctaB (BOO69_12845, A0A1J0WIQ2)
  heme b + (2E,6E)-farnesyl diphosphate + H2O = Fe(II)-heme o + diphosphate [RHEA:28070]
